# Cobalamin transport and metabolism - Panacibacter ginsenosidivorans
KEGG pathway pgin04980
Organism: Panacibacter ginsenosidivorans (Prokaryotes > Bacteria > Bacteroidota > Panacibacter)
Genes are placed on KEGG's reference pathway by orthology. The organism may not use every step.
Class: Organismal Systems > Digestive system

## Interactions and regulation (reference wiring, genes placed by orthology)
Key: -> activation, -| inhibition, => induced expression, =| repressed expression, --- binding, -+- dissociation, ..> indirect effect, -/- lost interaction, ... state change.
FRZ67_06500 [MMAB] -> Cob(II)alamin (binding/association)
Cobamide coenzyme --- meaB

## Genes
FRZ67_06500: cob(I)yrinic acid a,c-diamide adenosyltransferase [K00798; EC 2.5.1.17]
meaB (FRZ67_10515): methylmalonyl Co-A mutase-associated GTPase MeaB [K07588; EC 3.6.5.-]
FRZ67_15025: 5-methyltetrahydrofolate--homocysteine methyltransferase [K00548; EC 2.1.1.13]
metH (FRZ67_15030): methionine synthase [K00548; EC 2.1.1.13]
